Clusters of the STRING functional association network
Organism: Streptomyces coelicolor A3(2)

Mixed, incl. Methyltransferase domain, and Luciferase-like domain: SCO5019, SCO5020, SCO5021, SCO5022, SCO5024, SCO5025, SCO5026
Mostly uncharacterized, incl. Rhodanese Homology Domain, and AraC-binding-like domain: SCO0165, SCO0266, SCO0618, SCO0619, SCO0620, SCO0621, SCO0622, SCO0623, SCO3128, SCO3129, SCO3130, SCO4311, SCO4312, SCO4313, SCO4314, SCO4425, SCO5017, SCO6992, SCO6993, SCP1.42c, SCP1.43
Mixed, incl. AraC-binding-like domain, and Oxidoreductase activity, acting on paired donors, with oxidation of a pair of donors resulting in the reduction of molecular oxygen to two molecules of water: SCO0266, SCO3128, SCO3129, SCO3130, SCO4425, SCO5017, SCO6992, SCO6993, SCP1.42c, SCP1.43
Mixed, incl. AraC-binding-like domain, and Zinc-dependent metalloprotease: SCO0266, SCO4425, SCO5017, SCO6992, SCO6993
Mixed, incl. Rhodanese Homology Domain, and Metal-sensitive transcriptional repressor: SCO0618, SCO0619, SCO0620, SCO0621, SCO0622, SCO0623
Mixed, incl. ANL, N-terminal domain, and Oxidoreductase activity, acting on the CH-CH group of donors: SCO0043, SCO0044, SCO0309, SCO0310, SCO0311, SCO0312, SCO0313, SCO0314, SCO0329, SCO1073, SCO1074, SCO1151, SCO1152, SCO1153, SCO1328, SCO1329, SCO1330, SCO1331, SCO1684, SCO1685, SCO1686, SCO1687, SCO1688, SCO1689, SCO1690, SCO2131, SCO2316, SCO2317, SCO2318, SCO2319, SCO2558, SCO2559, SCO2560, SCO2561, SCO2720, SCO2772, SCO2773, SCO2775, SCO4003, SCO4004, SCO4006, SCO6311, SCO6552, SCO6730, SCO6781, SCO6783, SCO6784, SCO6785, SCO6786, SCO6787, SCO6790, SCO7300, SCO7301, SCO7302, SCO7303, SCO7304, SCO7347
Mixed, incl. ANL, N-terminal domain, and Acyl-CoA thioesterase: SCO0043, SCO0044, SCO0309, SCO0310, SCO0311, SCO0312, SCO0313, SCO0314, SCO0329, SCO1151, SCO1152, SCO1153, SCO1328, SCO1329, SCO1330, SCO1331, SCO2131, SCO2316, SCO2317, SCO2318, SCO2319, SCO2558, SCO2559, SCO2560, SCO2561, SCO2720, SCO2772, SCO2773, SCO2775, SCO4003, SCO4004, SCO4006, SCO6311, SCO6552, SCO6730, SCO6781, SCO6783, SCO6784, SCO6785, SCO6786, SCO6787, SCO6790
Mostly uncharacterized, incl. Oxalate metabolic process, and Xenobiotic metabolic process: SCO0043, SCO0044, SCO0309, SCO0310, SCO0311, SCO0312, SCO0313, SCO0314, SCO0329, SCO2316, SCO2317, SCO2318, SCO2319, SCO4003, SCO4004, SCO4006, SCO6311, SCO6730, SCO6781, SCO6783, SCO6784, SCO6785, SCO6786, SCO6787
Mixed, incl. Xenobiotic metabolic process, and Beta-lactamase: SCO0043, SCO0044, SCO0309, SCO0310, SCO0311, SCO0312, SCO0313, SCO0314, SCO0329, SCO4003, SCO4004, SCO4006, SCO6311, SCO6730
Mixed, incl. Sulfuric ester hydrolase activity, and Acyl-CoA dehydrogenase, N-terminal domain: SCO0310, SCO0311, SCO0312, SCO0313, SCO0314
Mixed, incl. Oxalate metabolic process, and Nitroreductase family: SCO0043, SCO0044, SCO4003, SCO4004, SCO4006, SCO6730
Mixed, incl. F420-dependent oxidoreductase-predicted, Rv3520c, and Oxalate metabolic process: SCO6781, SCO6783, SCO6784, SCO6785, SCO6786, SCO6787
Mixed, incl. ANL, N-terminal domain, and Acyl-CoA thioesterase: SCO1151, SCO1152, SCO1153, SCO1328, SCO1329, SCO1330, SCO1331, SCO2131, SCO2558, SCO2559, SCO2560, SCO2561, SCO2720, SCO2772, SCO2773, SCO2775, SCO6552, SCO6790
AMP-binding, conserved site, and Oxidoreductase activity, acting on the CH-CH group of donors, oxygen as acceptor: SCO2131, SCO2558, SCO2559, SCO2560, SCO2561, SCO2720, SCO6552, SCO6790
Electron transfer flavoprotein domain, and Acyl-CoA dehydrogenase, conserved site: SCO1081, SCO1082, SCO1428, SCO6791, SCO7066
Mixed, incl. Acyl-CoA thioesterase, and Proton-coupled zinc antiporter SLC30A9: SCO1151, SCO1152, SCO1153, SCO2772, SCO2773, SCO2775
Mixed, incl. Domain of unknown function DUF202, and FAD-dependent oxidoreductase 2, FAD binding domain: SCO1073, SCO1074, SCO1684, SCO1685, SCO1686, SCO1687, SCO1688, SCO1689, SCO1690, SCO7300, SCO7301, SCO7302, SCO7303, SCO7304, SCO7347
Mixed, incl. Domain of unknown function DUF202, and PsrA, tetracyclin repressor-like, C-terminal domain: SCO1684, SCO1685, SCO1686, SCO1687, SCO1688, SCO1689, SCO1690, SCO7347
Mixed, incl. Steroid biosynthetic process, and 2OG-Fe(II) oxygenase superfamily: SCO7300, SCO7301, SCO7302, SCO7303, SCO7304
Mostly uncharacterized, incl. Polyketide synthase, type III, and Cupin domain: SCO0516, SCO1195, SCO1196, SCO1197, SCO1198, SCO1199, SCO1200, SCO1201, SCO1203, SCO1205, SCO1206, SCO1207, SCO1208, SCO1691, SCO1692, SCO1693, SCO1694, SCO1695, SCO1696, SCO7221, SCO7669, SCO7670, SCO7671, SCO7672, SCO7673, SCO7674, SCO7675
Mixed, incl. Polyketide synthase, type III, and Cupin domain: SCO0516, SCO1195, SCO1196, SCO1197, SCO1198, SCO1199, SCO1200, SCO1201, SCO1203, SCO1205, SCO1206, SCO1207, SCO1208, SCO7221, SCO7669, SCO7670, SCO7671, SCO7672, SCO7673, SCO7674, SCO7675
Mixed, incl. Polyketide synthase, type III, and Lipoprotein repeat: SCO0516, SCO1206, SCO1207, SCO1208, SCO7221, SCO7669, SCO7670, SCO7671, SCO7672, SCO7673, SCO7674, SCO7675
Polyketide synthase, type III, and Post-translational protein modification: SCO7221, SCO7669, SCO7670, SCO7671, SCO7672
Mixed, incl. Glycerophosphoryl diester phosphodiesterase family, and Acyl-CoA dehydrogenase, C-terminal domain: SCO1195, SCO1196, SCO1197, SCO1198, SCO1199
Mixed, incl. Fermentation, and Penicillin amidase: SCO1691, SCO1692, SCO1693, SCO1694, SCO1695, SCO1696
Mixed, incl. Thiolase, acyl-enzyme intermediate active site, and Serine aminopeptidase, S33: SCO2726, SCO6966, SCO6967, SCO6968, SCO6969
Mostly uncharacterized, incl. Terpene catabolic process, and L-threonine transmembrane transporter activity: SCO4372, SCO4373, SCO4374, SCO4375, SCO4376, SCO4378, SCO4379, SCO4382, SCO4383, SCO4385, SCO4386
Mixed, incl. Terpene catabolic process, and DinB superfamily: SCO4378, SCO4379, SCO4382, SCO4383, SCO4385, SCO4386
Mixed, incl. L-threonine transmembrane transporter activity, and SUKH-4 immunity protein: SCO4372, SCO4373, SCO4374, SCO4375, SCO4376
Mixed, incl. ANTAR transcription anti-termination regulator, and N-terminal half of MaoC dehydratase: SCO0047, SCO0048, SCO0049, SCO0050, SCO1010, SCO1697, SCO1698
Mixed, incl. Epoxide hydrolase-like, and L-2-Haloacid dehalogenase: SCO0120, SCO0121, SCO0122, SCO0267, SCO0404, SCO0526, SCO0897, SCO0898, SCO0899, SCO1263, SCO1264, SCO1609, SCO2885, SCO2886, SCO2887, SCO3446, SCO3574, SCO4749, SCO4848, SCO4849, SCO5146, SCO5857, SCO5858, SCO5861, SCO6276, SCO6277, SCO6278, SCO6281, SCO6716, SCO6729, SCO7204, SCO7205, SCO7206, SCO7207, SCO7440, SCO7441
Mixed, incl. Chlorocyclohexane and chlorobenzene degradation, and Epoxide hydrolase-like: SCO0267, SCO0404, SCO0526, SCO0897, SCO0898, SCO0899, SCO1263, SCO1264, SCO2885, SCO2886, SCO2887, SCO3446, SCO7205, SCO7440, SCO7441
Chlorocyclohexane and chlorobenzene degradation, and Bacterial transcriptional activator domain: SCO0404, SCO0897, SCO0898, SCO0899, SCO3446, SCO7205
Mixed, incl. RNA polymerase sigma-70, ECF type, and Alkylhydroperoxidase AhpD core: SCO0267, SCO1263, SCO1264, SCO2885, SCO2886, SCO2887
Mixed, incl. FAD binding domain , and Epoxide hydrolase-like: SCO0120, SCO0121, SCO0122, SCO1609, SCO3574, SCO4749, SCO4848, SCO4849, SCO5146, SCO5857, SCO5858, SCO5861, SCO6276, SCO6277, SCO6278, SCO6281, SCO6716, SCO6729
Mixed, incl. Class I-like SAM-dependent O-methyltransferase, and Lipid A metabolic process: SCO4749, SCO4848, SCO4849, SCO5146, SCO6716, SCO6729
Mixed, incl. Aminobenzoate degradation, and PaaX-like protein: SCO5979, SCO5980, SCO5982, SCO5983, SCO5984, SCO5985, SCO5986
Mixed, incl. Flavin monooxygenase FMO, and D-serine metabolic process: SCO0120, SCO0121, SCO0122, SCO1609, SCO3574, SCO5857, SCO5858, SCO5861
Mostly uncharacterized, incl. ADP-ribosylglycohydrolase, and Macro domain-like: SCO0086, SCO0906, SCO0907, SCO0909, SCO0976, SCO0977, SCO0979, SCO0980, SCO1039, SCO1040, SCO1041, SCO1975, SCO1976, SCO2028, SCO2029, SCO2030, SCO2031, SCO2032, SCO2033, SCO2392, SCO2394, SCO2481, SCO2482, SCO2483, SCO2484, SCO2732, SCO2733, SCO2860, SCO2956, SCO3163, SCO3164, SCO3165, SCO3166, SCO3953, SCO4435, SCO4612, SCO4614, SCO4929, SCO5070, SCO5461, SCO5809, SCO6015, SCO6447, SCO6448, SCO6449, SCO6450, SCO6735, SCO6906, SCO7068, SCO7069, SCO7628
Mixed, incl. ADP-ribosylglycohydrolase, and Macro domain-like: SCO0086, SCO0909, SCO0976, SCO0977, SCO0979, SCO0980, SCO1975, SCO1976, SCO2028, SCO2029, SCO2030, SCO2031, SCO2032, SCO2033, SCO2481, SCO2482, SCO2483, SCO2484, SCO2732, SCO2733, SCO2860, SCO2956, SCO3953, SCO4435, SCO4929, SCO5070, SCO5461, SCO5809, SCO6447, SCO6448, SCO6449, SCO6450, SCO6735, SCO6906, SCO7068, SCO7069, SCO7628
